A KEGG organism pathway
Organism: Paramixta manurensis (Prokaryotes > Bacteria > Enterobacteria > Paramixta)
Genes are placed on KEGG's reference pathway by orthology. The organism may not use every step.

## Reactions
5-Aminopentanoate <=> 5-Oxopentanoate. 5-Aminopentanoate + 2-Oxoglutarate <=> 5-Oxopentanoate + L-Glutamate (R02274, EC 2.6.1.48). Catalysed by 4-aminobutyrate aminotransferase / (S)-3-amino-2-methylpropionate transaminase / 5-aminovalerate transaminase: PMPD1_2812.
5-Oxopentanoate <=> Glutarate. 5-Oxopentanoate + NAD+ + H2O <=> Glutarate + NADH + H+ (R02401, EC 1.2.1.20). Catalysed by succinate-semialdehyde dehydrogenase / glutarate-semialdehyde dehydrogenase: PMPD1_1709, PMPD1_3455, PMPD1_4178.
Crotonoyl-CoA => (S)-3-Hydroxybutanoyl-CoA. (S)-3-Hydroxybutanoyl-CoA <=> Crotonoyl-CoA + H2O (R03026, EC 4.2.1.17). Catalysed by 3-hydroxyacyl-CoA dehydrogenase / enoyl-CoA hydratase / 3-hydroxybutyryl-CoA epimerase: PMPD1_3059; 3-hydroxyacyl-CoA dehydrogenase / enoyl-CoA hydratase / 3-hydroxybutyryl-CoA epimerase / enoyl-CoA isomerase: PMPD1_4214.
(S)-3-Hydroxybutanoyl-CoA <=> Acetoacetyl-CoA. (S)-3-Hydroxybutanoyl-CoA + NAD+ <=> Acetoacetyl-CoA + NADH + H+ (R01975, EC 1.1.1.35). Catalysed by 3-hydroxyacyl-CoA dehydrogenase / enoyl-CoA hydratase / 3-hydroxybutyryl-CoA epimerase: PMPD1_3059; 3-hydroxyacyl-CoA dehydrogenase / enoyl-CoA hydratase / 3-hydroxybutyryl-CoA epimerase / enoyl-CoA isomerase: PMPD1_4214.
L-Lysine <=> D-Lysine (R00460, EC 5.1.1.10). Catalysed by amino-acid racemase: PMPD1_3606.
2-Oxoadipate => (R)-2-Hydroxyglutarate. 2-Oxoadipate + Oxygen <=> (R)-2-Hydroxyglutarate + CO2 (R13011, EC 1.13.11.93). Catalysed by 2-oxoadipate dioxygenase/decarboxylase: PMPD1_2266.
(R)-2-Hydroxyglutarate <=> 2-Oxoglutarate (R13036, EC 1.1.-.-). Catalysed by (R)-2-hydroxyglutarate dehydrogenase: PMPD1_2079.
[Dihydrolipoyllysine-residue succinyltransferase] S-glutaryldihydrolipoyllysine => Glutaryl-CoA. Glutaryl-CoA + Enzyme N6-(dihydrolipoyl)lysine <=> CoA + [Dihydrolipoyllysine-residue succinyltransferase] S-glutaryldihydrolipoyllysine (R02571, EC 2.3.1.61). Catalysed by 2-oxoglutarate dehydrogenase E2 component (dihydrolipoamide succinyltransferase): PMPD1_1454.
Enzyme N6-(dihydrolipoyl)lysine => Enzyme N6-(lipoyl)lysine. Enzyme N6-(dihydrolipoyl)lysine + NAD+ <=> Enzyme N6-(lipoyl)lysine + NADH + H+ (R07618, EC 1.8.1.4). Catalysed by dihydrolipoyl dehydrogenase: PMPD1_0891.
L-Lysine => Cadaverine. L-Lysine <=> Cadaverine + CO2 (R00462, EC 4.1.1.18). Catalysed by lysine decarboxylase: PMPD1_0962.
4-Trimethylammoniobutanal => 4-Trimethylammoniobutanoate. 4-Trimethylammoniobutanal + NAD+ + H2O <=> 4-Trimethylammoniobutanoate + NADH + H+ (R03283, EC 1.2.1.3). Catalysed by aldehyde dehydrogenase (NAD+): PMPD1_0173.

The pathway described above: Lysine degradation - Paramixta manurensis
KEGG pathway pmak00310
Class: Metabolism > Amino acid metabolism
